DNA replication in Salibacterium salarium

Class: Genetic information processing. Proteins placed by automatic annotation (unreviewed entries).

Member: ribonucleoside-diphosphate reductase (EC 1.17.4.1). Genes: D7Z54_32860 (A0A3R9P334), D7Z54_14950 (A0A3R9P6S9), D7Z54_32390 (A0A3R9QMN4), D7Z54_27625 (A0A3R9QNZ5), D7Z54_14955 (A0A3R9RCR7), D7Z54_27620 (A0A428MVJ3)
  a 2'-deoxyribonucleoside 5'-diphosphate + [thioredoxin]-disulfide + H2O = a ribonucleoside 5'-diphosphate + [thioredoxin]-dithiol [RHEA:23252]
